A KEGG organism pathway
Organism: Filimonas lacunae (Prokaryotes > Bacteria > Bacteroidota > Filimonas)
Genes are placed on KEGG's reference pathway by orthology. The organism may not use every step.

Reactions
- Homogentisate => 4-Maleylacetoacetate. Homogentisate + Oxygen <=> 4-Maleylacetoacetate (R02519, EC 1.13.11.5). Catalysed by homogentisate 1,2-dioxygenase: FLA_1248.
- 4-Fumarylacetoacetate => Fumarate + Acetoacetate. Acetoacetate + Fumarate <=> 4-Fumarylacetoacetate + H2O (R01364, EC 3.7.1.2). Catalysed by fumarylacetoacetate (FAA) hydrolase: FLA_5899.

This pathway is Styrene degradation - Filimonas lacunae.
KEGG pathway fln00643
Class: Metabolism > Xenobiotics biodegradation and metabolism
